Organism: Parablautia intestinalis. Proteins placed by automatic annotation (unreviewed entries).

Sub-pathway: D-alanine from L-alanine
Step 1 of 1: alanine racemase (EC 5.1.1.1). Genes: vanT (D7V94_18730, A0A3A9AMM5), alr (D7V94_15485, A0A3A9AUN6)
  L-alanine = D-alanine [RHEA:20249]

Pathway: D-alanine biosynthesis (amino-acid biosynthesis) in Parablautia intestinalis.
